Carbohydrates and related molecules in Bifidobacterium mongoliense DSM 21395
Subsystem of EMBL GEMs Bifidobacterium mongoliense DSM 21395, a genome-scale metabolic model of Bifidobacterium mongoliense DSM 21395. It holds 12 reactions and 6 genes.
The model file names no subsystems; reactions are grouped by the subsystem or pathway that their identifiers have in BiGG, VMH, KEGG or MetaCyc, so a group may be only a fragment of its pathway.

1. Arabinose reductase, EC 1.1.1.2, 1.1.1.21
   L-Arabinose + H+ + NADPH <=> NADP+ + L Arabinitol  (cytosol)
   Genes: OU17_RS00955

2. Beta glucosidase  cellobiose, EC 3.2.1.21, 3.2.1.74
   H2O + Cellobiose => 2 D-Glucose  (extracellular space)
   Genes: WP_081882862.1

3. Beta glucosidase  methyl alpha D glucoside, EC 3.2.1.21
   H2O + Alpha Methyl D glucoside => D-Glucose + Methanol  (extracellular space)
   Genes: WP_081882862.1

4. Beta glucosidase, EC 3.2.1.21
   H2O + Beta Methylglucoside => D-Glucose + Methanol  (extracellular space)
   Genes: WP_081882862.1

5. Glyoxalate carboligase, EC 4.1.1.47
   2 Glyoxylate + H+ => CO2 + 2 Hydroxy 3 oxopropanoate  (cytosol)
   Genes: spxB

6. 2 hydroxy 3 oxopropionate reductase  NAD, EC 1.1.1, 1.1.1.60
   (R)-Glycerate + NAD+ <=> H+ + NADH + 2 Hydroxy 3 oxopropanoate  (cytosol)

7. Inositol catabolic reactions  lumped
   ATP + 2-Inosose => ADP + Dihydroxyacetone phosphate + 2 H+ + Malonate semialdehyde  (cytosol)

8. Alpha N arabinofuranosidase
   3 H2O + Alpha L Arabinan => 3 L-Arabinose  (extracellular space)
   Genes: arfA

9. Methyl cis aconitase
   2-Methylcitrate <=> Methylisocitrate  (cytosol)

10. Maltodextrin glucosidase  dextrin
   2 H2O + Dextrin => 2 D-Glucose  (cytosol)
   Genes: WP_034885233.1

11. Salicin 6 phosphate glucohydrolase, EC 3.2.1.86
   H2O + Salicin 6-phosphate => D-Glucose 6-phosphate + 2 Hydroxymethyl phenol  (cytosol)
   Genes: OU17_RS08260

12. Succinate dehydrogenase
   FADH2 [cytosol] + 2 H+ [extracellular space] + Menaquinone 7 [cytosol] => FAD [cytosol] + 2 H+ [cytosol] + Menaquinol 7 [cytosol]

Genes: OU17_RS00955, WP_081882862.1, spxB, arfA, WP_034885233.1, OU17_RS08260